Lipopolysaccharide Biosynthesis / Recycling in Vibrio natriegens NBRC 15636 = ATCC 14048 = DSM 759
Subsystem of modelBCMVA (27410/27410-2020-group-project-group-7_vibrio-natriegens), a genome-scale metabolic model of Vibrio natriegens NBRC 15636 = ATCC 14048 = DSM 759. It holds 42 reactions and 30 genes.
The model file names no subsystems; reactions are grouped by the subsystem or pathway that their identifiers have in BiGG, VMH, KEGG or MetaCyc, so a group may be only a fragment of its pathway.

reaction | equation | compartment | EC | gene rule | PMID
KDO(2)-lipid IV A transport via ABC system (periplasm to extracellular) | ATP [cytosol] + H2O [cytosol] + KDO(2)-lipid IV(A) [periplasm] => ADP [cytosol] + H+ [cytosol] + Phosphate [cytosol] + KDO(2)-lipid IV(A) [extracellular space] | several | - | (WP_014233052.1 and WP_014233077.1 and WP_014233078.1) or (WP_014233052.1 and WP_014233077.1 and WP_014233078.1 and WP_020334475.1) or (WP_014233052.1 and WP_014233077.1 and WP_014233078.1 and WP_020334475.1 and WP_020334487.1) | -
3-deoxy -D-manno-octulosonic -acid 8-phosphate synthase | D-Arabinose 5-phosphate + H2O + Phosphoenolpyruvate => 3-Deoxy-D-manno-octulosonate 8-phosphate + Phosphate | cytosol | 2.5.1.55 | WP_005384095.1 | -
3-deoxy-manno-octulosonate-8-phosphatase | H2O + 3-Deoxy-D-manno-octulosonate 8-phosphate => 3-Deoxy-D-manno-2-octulosonate + Phosphate | cytosol | 3.1.3.45 | - | -
3-deoxy-manno-octulosonate cytidylyltransferase | CTP + 3-Deoxy-D-manno-2-octulosonate => CMP-3-deoxy-D-manno-octulosonate + Diphosphate | cytosol | 2.7.7.38 | WP_014231291.1 | -
3-deoxy-D-manno-octulosonic acid transferase | CMP-3-deoxy-D-manno-octulosonate + 2,3,2'3'-Tetrakis(beta-hydroxymyristoyl)-D-glucosaminyl-1,6-beta-D-glucosamine 1,4'-bisphosphate => CMP + H+ + KDO-lipid IV(A) | cytosol | 2.4.99.12 | WP_020335728.1 | -
3-deoxy-D-manno-octulosonic acid transferase | CMP-3-deoxy-D-manno-octulosonate + KDO-lipid IV(A) => CMP + H+ + KDO(2)-lipid IV(A) | cytosol | 2.4.99.13 | WP_020335728.1 | -
Endotoxin Synthesis (lauroyl transferase) | Dodecanoyl-ACP (n-C12:0ACP) + KDO(2)-lipid IV(A) => Acyl carrier protein + KDO(2)-lipid IV(A) with laurate | cytosol | 2.3.1.241 | WP_020336383.1 | -
UDP-N-acetylglucosamine acyltransferase | (R)-3-Hydroxytetradecanoyl-[acyl-carrier protein] + UDP-N-acetyl-D-glucosamine <=> Acyl carrier protein + UDP-3-O-(3-hydroxytetradecanoyl)-N-acetylglucosamine | cytosol | 2.3.1.129 | WP_020335139.1 or (WP_004406112.1 and WP_020335139.1) | -
UDP-3-O-acetylglucosamine deacetylase | H2O + UDP-3-O-(3-hydroxytetradecanoyl)-N-acetylglucosamine => Acetate + UDP-3-O-(3-hydroxytetradecanoyl)-D-glucosamine | cytosol | 3.5.1.108 | WP_014230807.1 | -
UDP-3-O-(3-hydroxymyristoyl)glucosamine acyltransferase | (R)-3-Hydroxytetradecanoyl-[acyl-carrier protein] + UDP-3-O-(3-hydroxytetradecanoyl)-D-glucosamine => Acyl carrier protein + H+ + UDP-2,3-bis(3-hydroxytetradecanoyl)glucosamine | cytosol | 2.3.1.191 | WP_020335141.1 | -
Lipid A disaccaride synthase | 2,3-Bis(3-hydroxytetradecanoyl)-beta-D-glucosaminyl 1-phosphate + UDP-2,3-bis(3-hydroxytetradecanoyl)glucosamine => H+ + Lipid A Disaccharide + UDP | cytosol | 2.4.1.182 | WP_020335138.1 | -
Tetraacyldisaccharide 4'kinase | ATP + Lipid A Disaccharide => ADP + H+ + 2,3,2'3'-Tetrakis(beta-hydroxymyristoyl)-D-glucosaminyl-1,6-beta-D-glucosamine 1,4'-bisphosphate | cytosol | 2.7.1.130 | WP_020332849.1 | -
UDP-sugar hydrolase | H2O + UDP-2,3-bis(3-hydroxytetradecanoyl)glucosamine => 2 H+ + 2,3-Bis(3-hydroxytetradecanoyl)-beta-D-glucosaminyl 1-phosphate + UMP | cytosol | 3.6.1.54 | WP_024372839.1 or WP_168165656.1 | -
Endotoxin Synthesis (myristoyl transferase) | KDO(2)-lipid IV(A) with laurate + Myristoyl-ACP (n-C14:0ACP) => Acyl carrier protein + KDO(2)-lipid (A) | cytosol | 2.3.1.243 | WP_020335730.1 | -
Heptosyltransferase I (LPS core synthesis) | ADP-L-glycero-D-manno-heptose + KDO(2)-lipid (A) => ADP + H+ + Heptosyl-kdo2-lipidA | cytosol | 2.4 | - | -
Heptosyltransferase II (LPS core synthesis) | ADP-L-glycero-D-manno-heptose + Heptosyl-kdo2-lipidA => ADP + H+ + Heptosyl-heptosyl-kdo2-lipidA | cytosol | 2 | WP_020335724.1 or WP_020335729.1 | -
LPS heptose kinase I (LPS core synthesis) | ATP + Heptosyl-heptosyl-kdo2-lipidA => ADP + H+ + Phospho-heptosyl-heptosyl-kdo2-lipidA | cytosol | - | - | -
Heptosyltransferase III (LPS core synthesis) | ADP-L-glycero-D-manno-heptose + Phospho-heptosyl-heptosyl-kdo2-lipidA => ADP + H+ + Heptosyl-phospho-heptosyl-heptosyl-kdo2-lipidA | cytosol | - | - | -
LPS heptose kinase II (LPS core synthesis) | ATP + Heptosyl-phospho-heptosyl-heptosyl-kdo2-lipidA => ADP + H+ + Phospho-heptosyl-phospho-heptosyl-heptosyl-kdo2-lipidA | cytosol | - | - | -
3-deoxy-D-manno-octulosonic acid transferase III (LPS core biosynthesis) | CMP-3-deoxy-D-manno-octulosonate + Phospho-heptosyl-phospho-heptosyl-heptosyl-kdo2-lipidA => CMP + H+ + Kdo-phospho-heptosyl-phospho-heptosyl-heptosyl-kdo2-lipidA | cytosol | - | - | -
Rhamnosyltransferase I (LPS core biosynthesis) | DTDP-L-rhamnose + Kdo-phospho-heptosyl-phospho-heptosyl-heptosyl-kdo2-lipidA => DTDP + H+ + Inner core oligosaccharide lipid A (E coli) | cytosol | - | - | -
Glucosyltransferase I (LPS core synthesis) | Inner core oligosaccharide lipid A (E coli) + UDPglucose => Glucosyl-inner core oligosaccharide lipid A + H+ + UDP | cytosol | - | WP_020335726.1 | -
Galactosyltransferase I (LPS core synthesis) | Glucosyl-inner core oligosaccharide lipid A + UDPglucose => Galactosyl-glucosyl-inner core oligosaccharide lipid A + H+ + UDP | cytosol | - | - | -
Glucosyltransferase II (LPS core synthesis) | Galactosyl-glucosyl-inner core oligosaccharide lipid A + UDPglucose => Glucosyl-galactosyl-glucosyl-inner core oligosaccharide lipid A + H+ + UDP | cytosol | - | - | -
Glucosyltransferase III (LPS core synthesis) | Glucosyl-galactosyl-glucosyl-inner core oligosaccharide lipid A + UDPglucose => Glucosyl-glucosyl-galactosyl-glucosyl-inner core oligosaccharide lipid A + H+ + UDP | cytosol | - | - | -
Heptosyltransferase IV (LPS core synthesis) | ADP-L-glycero-D-manno-heptose + Glucosyl-glucosyl-galactosyl-glucosyl-inner core oligosaccharide lipid A => ADP + Core oligosaccharide lipid A + H+ | cytosol | 2.4.1.56 | - | -
Core oligosaccharide lipid A transport via ABC system (periplasm) | ATP [cytosol] + Core oligosaccharide lipid A [cytosol] + H2O [cytosol] => ADP [cytosol] + H+ [cytosol] + Phosphate [cytosol] + Core oligosaccharide lipid A [periplasm] | several | - | WP_014231288.1 | -
Core oligosaccharide lipid A transport via ABC system (periplasm to extracellular) | ATP [cytosol] + H2O [cytosol] + Core oligosaccharide lipid A [periplasm] => ADP [cytosol] + H+ [cytosol] + Phosphate [cytosol] + Core oligosaccharide lipid A [extracellular space] | several | - | (WP_014233052.1 and WP_014233077.1 and WP_014233078.1) or (WP_014233052.1 and WP_014233077.1 and WP_014233078.1 and WP_020334475.1) or (WP_014233052.1 and WP_014233077.1 and WP_014233078.1 and WP_020334475.1 and WP_020334487.1) | -
Lipid A transport via ABC system (periplasm) | ATP [cytosol] + H2O [cytosol] + KDO(2)-lipid (A) [cytosol] => ADP [cytosol] + H+ [cytosol] + Phosphate [cytosol] + KDO(2)-lipid (A) [periplasm] | several | - | WP_014231288.1 or WP_020335381.1 | -
Lipid A transport via ABC system (periplasm to extracellular) | ATP [cytosol] + H2O [cytosol] + KDO(2)-lipid (A) [periplasm] => ADP [cytosol] + H+ [cytosol] + Phosphate [cytosol] + KDO(2)-lipid (A) [extracellular space] | several | - | (WP_014233052.1 and WP_014233077.1 and WP_014233078.1) or (WP_014233052.1 and WP_014233077.1 and WP_014233078.1 and WP_020334475.1) or (WP_014233052.1 and WP_014233077.1 and WP_014233078.1 and WP_020334475.1 and WP_020334487.1) | -
Phosphoethanolamine transferase (c-C16:1) | KDO(2)-lipid (A) + Phosphatidylethanolamine (dihexadec-9enoyl, n-C16:1) => 1,2-Diacyl-sn-glycerol (dihexadec-9-enoyl, n-C16:1) + Phosphoethanolamine KDO(2)-lipid (A) | periplasm | - | WP_020334127.1 | -
Phosphoethanolamine lipid A transport via ABC system (periplasm to extracellular) | ATP [cytosol] + H2O [cytosol] + Phosphoethanolamine KDO(2)-lipid (A) [periplasm] => ADP [cytosol] + H+ [cytosol] + Phosphate [cytosol] + Phosphoethanolamine KDO(2)-lipid (A) [extracellular space] | several | - | (WP_014233052.1 and WP_014233077.1 and WP_014233078.1) or (WP_014233052.1 and WP_014233077.1 and WP_014233078.1 and WP_020334475.1) or (WP_014233052.1 and WP_014233077.1 and WP_014233078.1 and WP_020334475.1 and WP_020334487.1) | -
Phosphoethanolamine transferase (c-C16:1) | KDO(2)-lipid (A) + Phosphatidylethanolamine (dioctadec-11-enoyl, n-C18:1) => 1,2-Diacyl-sn-glycerol (dioctadec-11-enoyl, n-C18:1) + Phosphoethanolamine KDO(2)-lipid (A) | periplasm | - | WP_020334127.1 | -
Endotoxin Synthesis (palmitoleoyl ACP) | Cis-hexadec-9-enoyl-[acyl-carrier protein] (n-C16:1) + KDO(2)-lipid IV(A) => Acyl carrier protein + KDO(2)-lipid IV(A) with palmitoleoyl | cytosol | - | WP_020336383.1 | -
Endotoxin Synthesis (myristoyl transferase) | KDO(2)-lipid IV(A) with palmitoleoyl + Myristoyl-ACP (n-C14:0ACP) => Acyl carrier protein + Cold adapted KDO(2)-lipid (A) | cytosol | - | WP_020335730.1 | -
Lipid (cold) A transport via ABC system (periplasm) | ATP [cytosol] + H2O [cytosol] + Cold adapted KDO(2)-lipid (A) [cytosol] => ADP [cytosol] + H+ [cytosol] + Phosphate [cytosol] + Cold adapted KDO(2)-lipid (A) [periplasm] | several | - | WP_014231288.1 | -
Cold lipid A transport via ABC system (periplasm to extracellular) | ATP [cytosol] + H2O [cytosol] + Cold adapted KDO(2)-lipid (A) [periplasm] => ADP [cytosol] + H+ [cytosol] + Phosphate [cytosol] + Cold adapted KDO(2)-lipid (A) [extracellular space] | several | - | (WP_014233052.1 and WP_014233077.1 and WP_014233078.1) or (WP_014233052.1 and WP_014233077.1 and WP_014233078.1 and WP_020334475.1) or (WP_014233052.1 and WP_014233077.1 and WP_014233078.1 and WP_020334475.1 and WP_020334487.1) | -
Sedoheptulose 7-phosphate isomerase | Sedoheptulose 7-phosphate => D-Glycero-D-manno-heptose 7-phosphate | cytosol | 5.3.1.28 | WP_014230789.1 or WP_014232735.1 or WP_020335852.1 | -
D-glycero-D-manno-heptose 7-phosphate kinase | ATP + D-Glycero-D-manno-heptose 7-phosphate => ADP + D-Glycero-D-manno-heptose 1,7-bisphosphate + H+ | cytosol | - | WP_014230770.1 | -
D-glycero-D-manno-heptose 1,7-bisphosphate phosphatase | D-Glycero-D-manno-heptose 1,7-bisphosphate + H2O => D-Glycero-D-manno-heptose 1-phosphate + Phosphate | cytosol | - | WP_020333715.1 | -
D-glycero-D-manno-hepose 1-phosphate adenyltransferase | ATP + D-Glycero-D-manno-heptose 1-phosphate + H+ => ADP-D-glycero-D-manno-heptose + Diphosphate | cytosol | 2.7.7.70 | WP_014230770.1 | -
ADP-D-glycero-D-manno-heptose epimerase | ADP-D-glycero-D-manno-heptose => ADP-L-glycero-D-manno-heptose | cytosol | 5.1.3.20 | WP_020335731.1 | -

Genes: WP_020335731.1, WP_014233052.1, WP_014233077.1, WP_014233078.1, WP_020334475.1, WP_020334487.1, WP_014231288.1, WP_020336383.1, WP_020335730.1, WP_020335726.1, WP_014230770.1, WP_020333715.1, WP_020335724.1, WP_020335729.1, WP_014231291.1, WP_005384095.1, WP_020335381.1, WP_020335138.1, WP_020335728.1, WP_020334127.1, WP_014230789.1, WP_014232735.1, WP_020335852.1, WP_020332849.1, WP_020335141.1, WP_020335139.1, WP_004406112.1, WP_014230807.1, WP_024372839.1, WP_168165656.1